RNA processing > RNA 3'-end processing > mRNA polyadenylation > Cleavage Stimulatory Factor (CstF) complex > component CstF64/Rna15
Musa acuminata, MapMan bin assignment (PLAZA 5.0)

Identifier: 16.3.1.3.2
Parent bin: RNA processing > RNA 3'-end processing > mRNA polyadenylation > Cleavage Stimulatory Factor (CstF) complex

Genes assigned to this bin (2):
- Ma10_g10760
- Ma06_g19210
